Organism: Acinetobacter venetianus RAG-1 = CIP 110063. Proteins placed by automatic annotation (unreviewed entries).

Sub-pathway: dimethylallyl diphosphate from (2E)-4-hydroxy-3-methylbutenyl diphosphate
Step 1 of 1: 4-hydroxy-3-methylbut-2-enyl diphosphate reductase (EC 1.17.7.4). Genes: ispH (F959_00823, N8YN47)
  isopentenyl diphosphate + 2 oxidized [2Fe-2S]-[ferredoxin] + H2O = (2E)-4-hydroxy-3-methylbut-2-enyl diphosphate + 2 reduced [2Fe-2S]-[ferredoxin] + 2 H(+) [RHEA:24488]
  dimethylallyl diphosphate + 2 oxidized [2Fe-2S]-[ferredoxin] + H2O = (2E)-4-hydroxy-3-methylbut-2-enyl diphosphate + 2 reduced [2Fe-2S]-[ferredoxin] + 2 H(+) [RHEA:24825]

Pathway: dimethylallyl diphosphate biosynthesis (isoprenoid biosynthesis) in Acinetobacter venetianus RAG-1 = CIP 110063.
